One subsystem of Haecon_GEMv0.1 (haecon-GEM), a genome-scale metabolic model of Haemonchus contortus: 5 reactions and 2 genes.

1. Phenylalanine Transaminase, Mitochondrial, EC 2.6.1.58
   AKG + phenylalanine <-> glutamate + phenylpyruvate  (mitochondria)
   Genes: V3C99_004410 or V3C99_009466

2. Formation of Phenyl-Lactate, EC 1.1.1.28
   NAD+ + Phenyllactate <-> H+ + NADH + phenylpyruvate  (cytosol)

3. Hydroxylation of 3- (3-Hydroxyphenyl)Propionate, EC 3.1.1.4
   H+ + NADPH + O2 + 3-(3-Hydroxy-Phenyl)Propionate -> H2O + NADP+ + 3-(3-Hydroxy-Phenyl)Propionate Hydroxy Derivative  (cytosol)
   Evidence: PMID 11375750

4. Glucuronidation of 3- (3-Hydroxyphenyl)Propionate Hydroxy Derivative
   UDP-glucuronate + 3-(3-Hydroxy-Phenyl)Propionate Hydroxy Derivative -> H+ + UDP + 3-(3-Hydroxy-Phenyl)Propionate Hydroxy Derivative Glucuronide  (cytosol)
   Evidence: PMID 11375750

5. Phenylacetate Coenzyme A Ligase, Mitochondrial
   ATP + CoA + phenylacetate -> AMP + PPi + phenylacetyl-CoA  (mitochondria)

Subsystem: Phenylalanine metabolism